A KEGG organism pathway
Organism: Pseudolactococcus piscium (Prokaryotes > Bacteria > Bacilli > Pseudolactococcus)
Genes are placed on KEGG's reference pathway by orthology. The organism may not use every step.

Reaction sequence 1 (genes listed for only part of it):
Step 1: L-Aspartate => 4-Phospho-L-aspartate. ATP + L-Aspartate <=> ADP + 4-Phospho-L-aspartate (R00480, EC 2.7.2.4). Catalysed by aspartate kinase: LACPI_1650.
Step 2: 4-Phospho-L-aspartate => L-Aspartate 4-semialdehyde. L-Aspartate 4-semialdehyde + Orthophosphate + NADP+ <=> 4-Phospho-L-aspartate + NADPH + H+ (R02291, EC 1.2.1.11). Catalysed by aspartate-semialdehyde dehydrogenase: LACPI_1013.
Step 3: L-Aspartate 4-semialdehyde => (2S,4S)-4-Hydroxy-2,3,4,5-tetrahydrodipicolinate. L-Aspartate 4-semialdehyde + Pyruvate <=> (2S,4S)-4-Hydroxy-2,3,4,5-tetrahydrodipicolinate + H2O (R10147, EC 4.3.3.7). Catalysed by 4-hydroxy-tetrahydrodipicolinate synthase: LACPI_1016.
Step 4: (2S,4S)-4-Hydroxy-2,3,4,5-tetrahydrodipicolinate => 2,3,4,5-Tetrahydrodipicolinate. 2,3,4,5-Tetrahydrodipicolinate + NAD+ + H2O <=> (2S,4S)-4-Hydroxy-2,3,4,5-tetrahydrodipicolinate + NADH + H+ (R04198, EC 1.17.1.8). Catalysed by 4-hydroxy-tetrahydrodipicolinate reductase: dapB (LACPI_1087). Alternatively: 2,3,4,5-Tetrahydrodipicolinate + NADP+ + H2O <=> (2S,4S)-4-Hydroxy-2,3,4,5-tetrahydrodipicolinate + NADPH + H+ (R04199, EC 1.17.1.8). Catalysed by 4-hydroxy-tetrahydrodipicolinate reductase: dapB.
Step 5: 2,3,4,5-Tetrahydrodipicolinate => N-Acetyl-L-2-amino-6-oxopimelate. Reaction R04364. No gene is listed for this step.
Step 6: N-Acetyl-L-2-amino-6-oxopimelate => N6-Acetyl-LL-2,6-diaminoheptanedioate. N6-Acetyl-LL-2,6-diaminoheptanedioate + 2-Oxoglutarate <=> N-Acetyl-L-2-amino-6-oxopimelate + L-Glutamate (R04467, EC 2.6.1.-). Catalysed by aminotransferase: LACPI_0061.
Step 7: N6-Acetyl-LL-2,6-diaminoheptanedioate <=> LL-2,6-Diaminoheptanedioate. N6-Acetyl-LL-2,6-diaminoheptanedioate + H2O <=> Acetate + LL-2,6-Diaminoheptanedioate (R02733, EC 3.5.1.47). Catalysed by N-acetyldiaminopimelate deacetylase: LACPI_0182.
Step 8: LL-2,6-Diaminoheptanedioate <=> meso-2,6-Diaminoheptanedioate. Reaction R02735. No gene is listed for this step.
Step 9: meso-2,6-Diaminoheptanedioate => L-Lysine. meso-2,6-Diaminoheptanedioate <=> L-Lysine + CO2 (R00451, EC 4.1.1.20). Catalysed by diaminopimelate decarboxylase: LACPI_1182.

Reaction sequence 2 (genes listed for only part of it):
Step 1: L-Aspartate => 4-Phospho-L-aspartate. Reaction R00480 (LACPI_1650), as in step 1 of reaction sequence 1.
Step 2: 4-Phospho-L-aspartate => L-Aspartate 4-semialdehyde. Reaction R02291 (LACPI_1013), as in step 2 of reaction sequence 1.
Step 3: L-Aspartate 4-semialdehyde => (2S,4S)-4-Hydroxy-2,3,4,5-tetrahydrodipicolinate. Reaction R10147 (LACPI_1016), as in step 3 of reaction sequence 1.
Step 4: (2S,4S)-4-Hydroxy-2,3,4,5-tetrahydrodipicolinate => 2,3,4,5-Tetrahydrodipicolinate. Reaction R04198 (dapB), as in step 4 of reaction sequence 1. Alternatively: Reaction R04199 (dapB), as in step 4 of reaction sequence 1.
Step 5: 2,3,4,5-Tetrahydrodipicolinate => N-Succinyl-2-L-amino-6-oxoheptanedioate. Succinyl-CoA + 2,3,4,5-Tetrahydrodipicolinate + H2O <=> CoA + N-Succinyl-2-L-amino-6-oxoheptanedioate (R04365, EC 2.3.1.117). Catalysed by 2,3,4,5-tetrahydropyridine-2,6-dicarboxylate N-succinyltransferase: dapH (LACPI_0181).
Step 6: N-Succinyl-2-L-amino-6-oxoheptanedioate <=> N-Succinyl-LL-2,6-diaminoheptanedioate. N-Succinyl-LL-2,6-diaminoheptanedioate + 2-Oxoglutarate <=> N-Succinyl-2-L-amino-6-oxoheptanedioate + L-Glutamate (R04475, EC 2.6.1.17). Catalysed by acetylornithine/N-succinyldiaminopimelate aminotransferase: argD (LACPI_1363).
Step 7: N-Succinyl-LL-2,6-diaminoheptanedioate => LL-2,6-Diaminoheptanedioate. Reaction R02734. No gene is listed for this step.
Step 8: LL-2,6-Diaminoheptanedioate <=> meso-2,6-Diaminoheptanedioate. Reaction R02735. No gene is listed for this step.
Step 9: meso-2,6-Diaminoheptanedioate => L-Lysine. Reaction R00451 (LACPI_1182), as in step 9 of reaction sequence 1.

Further reactions:
* UDP-N-acetylmuramoyl-L-alanyl-gamma-D-glutamyl-meso-2,6-diaminopimelate => UDP-N-acetylmuramoyl-L-alanyl-D-glutamyl-6-carboxy-L-lysyl-D-alanyl-D-alanine. ATP + UDP-N-acetylmuramoyl-L-alanyl-gamma-D-glutamyl-meso-2,6-diaminopimelate + D-Alanyl-D-alanine <=> ADP + Orthophosphate + UDP-N-acetylmuramoyl-L-alanyl-D-glutamyl-6-carboxy-L-lysyl-D-alanyl-D-alanine (R04617, EC 6.3.2.10). Catalysed by UDP-N-acetylmuramoyl-tripeptide--D-alanyl-D-alanine ligase: LACPI_0435.
* L-Homoserine <=> L-Aspartate 4-semialdehyde. L-Homoserine + NAD+ <=> L-Aspartate 4-semialdehyde + NADH + H+ (R01773, EC 1.1.1.3). Catalysed by homoserine dehydrogenase: LACPI_1260.
* L-Homoserine <=> L-Aspartate 4-semialdehyde. L-Homoserine + NADP+ <=> L-Aspartate 4-semialdehyde + NADPH + H+ (R01775, EC 1.1.1.3). Catalysed by homoserine dehydrogenase: LACPI_1260.

This pathway is Lysine biosynthesis - Pseudolactococcus piscium.
KEGG pathway lpk00300
Class: Metabolism > Amino acid metabolism
